Organism: Bradyrhizobium frederickii. Proteins placed by automatic annotation (unreviewed entries).

Other members. Genes: mdoH (E4K66_13740, A0A4Y9LBW4), opgG (E4K66_13735, A0A4Y9LCG3)

Pathway: osmoregulated periplasmic glucan (OPG) biosynthesis (glycan metabolism) in Bradyrhizobium frederickii.
